EMBL GEMs Deinococcus swuensis DY59: Fatty Acid Metabolism
Organism: Deinococcus swuensis DY59
5 reactions and 1 gene.
The model file names no subsystems; reactions are grouped by the subsystem or pathway that their identifiers have in BiGG, VMH, KEGG or MetaCyc, so a group may be only a fragment of its pathway.

- Dodecanoate (n-C12:0) + 3 H+ + Malonyl-CoA + 2 Nicotinamide adenine dinucleotide phosphate - reduced => CO2 + Coenzyme A + H2O + 2 Nicotinamide adenine dinucleotide phosphate + Tetradecanoate (n-C14:0) in the cytosol. Fatty acid synthase  n C140 (EC 2.3.1.85), encoded by WP_039684627.1.
- ATP + 7 Coenzyme A + 6 Flavin adenine dinucleotide oxidized + 6 H2O + 6 Nicotinamide adenine dinucleotide + Tetradecanoate (n-C14:0) => 7 Acetyl-CoA + AMP + 6 Flavin adenine dinucleotide reduced + 6 H+ + 6 Nicotinamide adenine dinucleotide - reduced + Diphosphate in the cytosol. Fatty acid oxidation (tetradecanoate), no gene assigned.
- H2O + Phosphatidylethanolamine (dioctadecanoyl, n-C18:0) => 2-Acyl-sn-glycero-3-phosphoethanolamine (n-C18:0) + H+ + Octadecanoate (n-C18:0) in the cytosol. PLIPA1E180 (EC 3.1.1.32), no gene assigned.
- ATP + 9 Coenzyme A + 8 Flavin adenine dinucleotide oxidized + 8 H2O + 8 Nicotinamide adenine dinucleotide + Octadecanoate (n-C18:0) => 9 Acetyl-CoA + AMP + 8 Flavin adenine dinucleotide reduced + 8 H+ + 8 Nicotinamide adenine dinucleotide - reduced + Diphosphate in the cytosol. Fatty acid oxidation (octadecanoate), no gene assigned.
- 3 H+ + Malonyl-CoA + 2 Nicotinamide adenine dinucleotide phosphate - reduced + Octadecanoate (n-C18:0) => CO2 + Coenzyme A + H2O + 2 Nicotinamide adenine dinucleotide phosphate + Arachidic acid in the cytosol. FAS200, no gene assigned.